D-ribose degradation in Edaphobacter modestus

Class: Carbohydrate metabolism. Proteins placed by automatic annotation (unreviewed entries).

Sub-pathway: D-ribose 5-phosphate from beta-D-ribopyranose
Step 2 of 2: ribokinase (EC 2.7.1.15). Genes: rbsK (BDD14_1422, A0A4Q7YQR3)
  D-ribose + ATP = D-ribose 5-phosphate + ADP + H(+) [RHEA:13697]
